A KEGG organism pathway
Organism: Paenarthrobacter aurescens (Prokaryotes > Bacteria > Actinomycetota > Paenarthrobacter)
The steps and any description are KEGG's general ones. This genome's genes are matched to them by orthology.

Reaction sequence 1
1. beta-D-Glucose 6-phosphate => D-Glucono-1,5-lactone 6-phosphate. beta-D-Glucose 6-phosphate + NADP+ <=> D-Glucono-1,5-lactone 6-phosphate + NADPH + H+ (R02736, EC 1.1.1.363, 1.1.1.49). Catalysed by glucose-6-phosphate 1-dehydrogenase: zwf (AAur_2459), zwf (AAur_2094). Alternatively: beta-D-Glucose 6-phosphate + NAD+ <=> D-Glucono-1,5-lactone 6-phosphate + NADH + H+ (R10907, EC 1.1.1.363). Catalysed by glucose-6-phosphate 1-dehydrogenase: zwf.
2. D-Glucono-1,5-lactone 6-phosphate => 6-Phospho-D-gluconate. D-Glucono-1,5-lactone 6-phosphate + H2O <=> 6-Phospho-D-gluconate (R02035, EC 3.1.1.31). Catalysed by 6-phosphogluconolactonase: pgl (AAur_2092).
3. 6-Phospho-D-gluconate => D-Ribulose 5-phosphate. 6-Phospho-D-gluconate + NADP+ <=> D-Ribulose 5-phosphate + CO2 + NADPH + H+ (R01528, EC 1.1.1.44). Catalysed by 6-phosphogluconate dehydrogenase: gnd (AAur_2419), AAur_0003. Alternatively: 6-Phospho-D-gluconate + NAD+ <=> D-Ribulose 5-phosphate + CO2 + NADH + H+ (R10221, EC 1.1.1.343). Catalysed by 6-phosphogluconate dehydrogenase: gnd, AAur_0003.
4. D-Ribulose 5-phosphate <=> D-Xylulose 5-phosphate (R01529, EC 5.1.3.1). Catalysed by ribulose-phosphate 3-epimerase: rpe (AAur_1824).
5. From the product of step 3: D-Ribulose 5-phosphate <=> D-Ribose 5-phosphate. D-Ribose 5-phosphate <=> D-Ribulose 5-phosphate (R01056, EC 5.3.1.6). Catalysed by ribose 5-phosphate isomerase B: rpiB (AAur_1103), rpiB (AAur_2387), rpiB (AAur_4136).
6. D-Ribose 5-phosphate + D-Xylulose 5-phosphate <=> Sedoheptulose 7-phosphate + D-Glyceraldehyde 3-phosphate. Sedoheptulose 7-phosphate + D-Glyceraldehyde 3-phosphate <=> D-Ribose 5-phosphate + D-Xylulose 5-phosphate (R01641, EC 2.2.1.1). Catalysed by transketolase: AAur_4131, AAur_3583, AAur_3584, tkt (AAur_2097), AAur_0860, AAur_0861, AAur_4130.
7. Sedoheptulose 7-phosphate + D-Glyceraldehyde 3-phosphate <=> D-Erythrose 4-phosphate + D-Fructose 6-phosphate (R08575, EC 2.2.1.2). Catalysed by transaldolase: tal (AAur_2096).
8. D-Erythrose 4-phosphate + D-Xylulose 5-phosphate <=> D-Fructose 6-phosphate + D-Glyceraldehyde 3-phosphate. D-Fructose 6-phosphate + D-Glyceraldehyde 3-phosphate <=> D-Erythrose 4-phosphate + D-Xylulose 5-phosphate (R01067, EC 2.2.1.1). Catalysed by transketolase: AAur_4131, AAur_3583, AAur_3584, tkt, AAur_0860, AAur_0861, AAur_4130.
9. D-Fructose 6-phosphate <=> alpha-D-Glucose 6-phosphate. alpha-D-Glucose 6-phosphate <=> D-Fructose 6-phosphate (R13199, EC 5.3.1.9). Catalysed by glucose-6-phosphate isomerase: pgi (AAur_2095).
10. alpha-D-Glucose 6-phosphate <=> beta-D-Glucose 6-phosphate (R02739, EC 5.3.1.9). Catalysed by glucose-6-phosphate isomerase: pgi.

Reaction sequence 2
1. D-Ribulose 5-phosphate + Formaldehyde <=> D-arabino-Hex-3-ulose 6-phosphate (R05338, EC 4.1.2.43). Catalysed by 3-hexulose-6-phosphate synthase: hps (AAur_0494).
2. D-arabino-Hex-3-ulose 6-phosphate <=> D-Fructose 6-phosphate (R05339, EC 5.3.1.27). Catalysed by 6-phospho-3-hexuloisomerase: AAur_0493.
3. D-Fructose 6-phosphate => D-Fructose 1,6-bisphosphate. ATP + D-Fructose 6-phosphate <=> ADP + D-Fructose 1,6-bisphosphate (R00756, EC 2.7.1.11). Catalysed by ATP-dependent phosphofructokinase / diphosphate-dependent phosphofructokinase: pfkA (AAur_2976).
4. D-Fructose 1,6-bisphosphate <=> D-Glyceraldehyde 3-phosphate. D-Fructose 1,6-bisphosphate <=> Glycerone phosphate + D-Glyceraldehyde 3-phosphate (R01068, EC 4.1.2.13). Catalysed by fructose-bisphosphate aldolase, class II: fbaA (AAur_0555), AAur_1469, AAur_0352.

Further reactions
- 2-Dehydro-3-deoxy-6-phospho-D-gluconate <=> D-Glyceraldehyde 3-phosphate + Pyruvate (R05605, EC 4.1.2.14). Catalysed by 2-dehydro-3-deoxyphosphogluconate aldolase / (4S)-4-hydroxy-2-oxoglutarate aldolase: AAur_4060.
- D-Ribose 5-phosphate <=> 5-Phospho-alpha-D-ribose 1-diphosphate. ATP + D-Ribose 5-phosphate <=> AMP + 5-Phospho-alpha-D-ribose 1-diphosphate (R01049, EC 2.7.6.1). Catalysed by ribose-phosphate pyrophosphokinase: prs (AAur_1344).
- 2-Dehydro-3-deoxy-D-gluconate => 2-Dehydro-3-deoxy-6-phospho-D-gluconate. ATP + 2-Dehydro-3-deoxy-D-gluconate <=> ADP + 2-Dehydro-3-deoxy-6-phospho-D-gluconate (R01541, EC 2.7.1.45). Catalysed by 2-dehydro-3-deoxygluconokinase: kdgK (AAur_4063).
- D-Xylulose 5-phosphate => D-Glyceraldehyde 3-phosphate. D-Xylulose 5-phosphate + Orthophosphate <=> Acetyl phosphate + D-Glyceraldehyde 3-phosphate + H2O (R01621, EC 4.1.2.9). Catalysed by xylulose-5-phosphate/fructose-6-phosphate phosphoketolase: xfp (AAur_1848).
- D-Fructose 6-phosphate <=> D-Fructose 1,6-bisphosphate. Diphosphate + D-Fructose 6-phosphate <=> Orthophosphate + D-Fructose 1,6-bisphosphate (R00764, EC 2.7.1.90). Catalysed by ATP-dependent phosphofructokinase / diphosphate-dependent phosphofructokinase: pfkA.
- D-Fructose 1,6-bisphosphate => D-Fructose 6-phosphate. D-Fructose 1,6-bisphosphate + H2O <=> D-Fructose 6-phosphate + Orthophosphate (R00762, EC 3.1.3.11). Catalysed by fructose-1,6-bisphosphatase II: glpX (AAur_1302).
- alpha-D-Glucose 6-phosphate <=> beta-D-Fructose 6-phosphate (R02740, EC 5.3.1.9). Catalysed by glucose-6-phosphate isomerase: pgi.
- D-Gluconic acid => 6-Phospho-D-gluconate. ATP + D-Gluconic acid <=> ADP + 6-Phospho-D-gluconate (R01737, EC 2.7.1.12). Catalysed by gluconokinase: aroK (AAur_0530), aroK (AAur_2721).
- D-Gluconic acid => 2-Keto-D-gluconic acid. D-Gluconic acid + FAD <=> 2-Keto-D-gluconic acid + FADH2 (R01741, EC 1.1.99.3). Catalysed by gluconate 2-dehydrogenase gamma chain: AAur_0345.
- D-Glucono-1,5-lactone => D-Gluconic acid. D-Glucono-1,5-lactone + H2O <=> D-Gluconic acid (R01519, EC 3.1.1.17). Catalysed by gluconolactonase: gnl (AAur_0566).
- D-Ribose <=> D-Ribose 5-phosphate. ATP + D-Ribose <=> ADP + D-Ribose 5-phosphate (R01051, EC 2.7.1.15). Catalysed by ribokinase: rbsK (AAur_3648), rbsK (AAur_1121).
- alpha-D-Ribose 1-phosphate <=> D-Ribose 5-phosphate (R01057, EC 5.4.2.2). Catalysed by phosphoglucomutase: pgm (AAur_0094).
- 2-Deoxy-D-ribose 5-phosphate <=> D-Glyceraldehyde 3-phosphate. 2-Deoxy-D-ribose 5-phosphate <=> D-Glyceraldehyde 3-phosphate + Acetaldehyde (R01066, EC 4.1.2.4). Catalysed by deoxyribose-phosphate aldolase: deoC (AAur_1359).
- Deoxyribose <=> 2-Deoxy-D-ribose 5-phosphate. 2-Deoxy-D-ribose 5-phosphate + ADP <=> Deoxyribose + ATP (R02750, EC 2.7.1.15). Catalysed by ribokinase: rbsK.

Name of this pathway: Pentose phosphate pathway - Paenarthrobacter aurescens
KEGG pathway aau00030
Class: Metabolism > Carbohydrate metabolism

Modules complete in this genome
- Glucuronate degradation, glucuronate => pyruvate + glyceraldehyde-3P (M00061)
- Formaldehyde assimilation, ribulose monophosphate pathway (M00345)
- Pentose phosphate pathway (Pentose phosphate cycle) (M00004)
- PRPP biosynthesis, ribose-5P => PRPP (M00005)
- Pentose phosphate pathway, oxidative phase, glucose-6P => ribulose-5P (M00006)
- Pentose phosphate pathway, non-oxidative phase, fructose-6P => ribose-5P (M00007)
